Organism: Collybiopsis confluens. Proteins placed by automatic annotation (unreviewed entries).

Other members. Genes: D9757_014351 (A0A8H5CUF2), D9757_011062 (A0A8H5GQ50), D9757_008256 (A0A8H5H4K2), D9757_007379 (A0A8H5HIF6), D9757_006422 (A0A8H5HJM4)

Pathway: cellulose degradation (glycan metabolism) in Collybiopsis confluens.
